Protoheme biosynthesis in Diaphorobacter ruginosibacter

Class: Porphyrin-containing compound metabolism. Proteins placed by automatic annotation (unreviewed entries).

Sub-pathway: protoheme from protoporphyrin-IX
Step 1 of 1: protoporphyrin ferrochelatase (EC 4.98.1.1); coproporphyrin ferrochelatase (EC 4.99.1.9). Genes: hemH (H9K76_14920, A0A7G9RJV9)
  heme b + 2 H(+) = protoporphyrin IX + Fe(2+) [RHEA:22584]
  Fe-coproporphyrin III + 2 H(+) = coproporphyrin III + Fe(2+) [RHEA:49572]
